Organism: Rattus norvegicus (translated from human by orthology)
Evidence: text mining, prediction, high-throughput screens or automatic expansion of pathway diagrams; not curated as such by hand

Text-mined or predicted regulation:
Transcription factors without a cited paper, each regulates transcription of [this gene product]: A0A8I5ZMQ8, Egr1, Ets1, Foxa1, Hnf4a, Tfap2c [PAZAR, DoRothEA confidence D]; E2f4 [ARACNe-GTEx, PAZAR, DoRothEA confidence D]; Nfkb1 [ReMap, DoRothEA confidence D]

Target: Pdss1
Identifier: M0R6Q9